UMP biosynthesis via salvage pathway in Neptunomonas qingdaonensis

Class: Pyrimidine metabolism. Proteins placed by automatic annotation (unreviewed entries).

Sub-pathway: UMP from uracil
Step 1 of 1: uracil phosphoribosyltransferase (EC 2.4.2.9). Genes: upp (SAMN05216175_10762, A0A1I2S0W5)
  UMP + diphosphate = 5-phospho-alpha-D-ribose 1-diphosphate + uracil [RHEA:13017]
